L-methionine biosynthesis via de novo pathway in Mesotoga infera

Class: Amino-acid biosynthesis. Proteins placed by automatic annotation (unreviewed entries).

Sub-pathway: L-homoserine from L-aspartate
Step 1 of 3: aspartate kinase (EC 2.7.2.4). Genes: ask (MESINF_0044, A0A7Z7LCF5)
  L-aspartate + ATP = 4-phospho-L-aspartate + ADP [RHEA:23776]
